Organism: Trichoderma atroviride IMI 206040. Proteins placed by automatic annotation (unreviewed entries).

Sub-pathway: L-arginine from L-ornithine and carbamoyl phosphate
Step 3 of 3: argininosuccinate lyase (EC 4.3.2.1). Genes: TRIATDRAFT_297256 (G9NHS5)
  2-(N(omega)-L-arginino)succinate = fumarate + L-arginine [RHEA:24020]

Sub-pathway: N(2)-acetyl-L-ornithine from L-glutamate
Step 1 of 4: amino-acid N-acetyltransferase (EC 2.3.1.1). Genes: TRIATDRAFT_44131 (G9NS28)
  L-glutamate + acetyl-CoA = N-acetyl-L-glutamate + CoA + H(+) [RHEA:24292]
Step 1 of 4: amino-acid N-acetyltransferase (EC 2.3.1.1); glutamate N-acetyltransferase (EC 2.3.1.35). Genes: TRIATDRAFT_29026 (G9P569)
  L-glutamate + acetyl-CoA = N-acetyl-L-glutamate + CoA + H(+) [RHEA:24292]
  N(2)-acetyl-L-ornithine + L-glutamate = N-acetyl-L-glutamate + L-ornithine [RHEA:15349]
Step 2 of 4: acetylglutamate kinase (EC 2.7.2.8). Genes: TRIATDRAFT_51659 (G9NHJ9), TRIATDRAFT_302945 (G9PCM5)
  N-acetyl-L-glutamate + ATP = N-acetyl-L-glutamyl 5-phosphate + ADP [RHEA:14629]

Not placed at a step:
Other members. Genes: TRIATDRAFT_255300 (G9NKK7), TRIATDRAFT_255445 (G9NLL1), TRIATDRAFT_237038 (G9NLN2), TRIATDRAFT_301047 (G9P414)

Pathway: L-arginine biosynthesis (amino-acid biosynthesis) in Trichoderma atroviride IMI 206040.
